A KEGG organism pathway
Organism: Candidatus Electrothrix scaldis (Prokaryotes > Bacteria > Thermodesulfobacteriota > Electrothrix)
Derived from the reference map by orthology, which does not show that the pathway is active here.

Reaction sequence 1
1) L-Serine => O-Acetyl-L-serine. L-Serine + Acetyl-CoA <=> O-Acetyl-L-serine + CoA (R00586, EC 2.3.1.30). Catalysed by serine O-acetyltransferase: SD837_01260.
2) O-Acetyl-L-serine + Hydrogen sulfide => L-Cysteine. O-Acetyl-L-serine + Hydrogen sulfide <=> L-Cysteine + Acetate (R00897, EC 2.5.1.47). Catalysed by cysteine synthase: cysK (SD837_05215).

Reaction sequence 2
1) Sulfate <=> Adenylyl sulfate. ATP + Sulfate <=> Diphosphate + Adenylyl sulfate (R00529, EC 2.7.7.4). Catalysed by sulfate adenylyltransferase: sat (SD837_15305), SD837_20860.
2) Adenylyl sulfate <=> Sulfite. AMP + Sulfite + FAD <=> Adenylyl sulfate + FADH2 (R08553, EC 1.8.99.2). Catalysed by adenylylsulfate reductase, subunit A: aprA (SD837_19565); adenylylsulfate reductase, subunit B: aprB (SD837_19570).
3) Sulfite <=> Protein-trisulfide. Protein-trisulfide + NAD+ + 3 H2O <=> Protein dithiol + Sulfite + NADH + H+ (R00861, EC 1.8.1.22). Catalysed by dissimilatory sulfite reductase alpha subunit: dsrA (SD837_02355); dissimilatory sulfite reductase beta subunit: dsrB (SD837_02350).
4) Protein-trisulfide <=> Hydrogen sulfide. Hydrogen sulfide + Protein dithiol + 2 p-Benzoquinone <=> Protein-trisulfide + 2 Hydroquinone (R13227, EC 1.8.5.10). Catalysed by [DsrC]-trisulfide reductase subunit M: dsrM (SD837_21840); [DsrC]-trisulfide reductase subunit K: SD837_21835; [DsrC]-trisulfide reductase subunit J: SD837_21830.

Further reactions
3'-Phosphoadenylyl sulfate => Adenylyl sulfate. 3'-Phosphoadenylyl sulfate + H2O <=> Adenylyl sulfate + Orthophosphate (R00508, EC 3.1.3.7). Catalysed by bifunctional oligoribonuclease and PAP phosphatase NrnA: SD837_11980.
O-Succinyl-L-homoserine + Hydrogen sulfide => Succinate + L-Homocysteine. O-Succinyl-L-homoserine + Hydrogen sulfide <=> L-Homocysteine + Succinate (R01288, EC 2.5.1.48). Catalysed by cystathionine gamma-synthase: SD837_15205.
Hydrogen sulfide => Polysulfide. n Hydrogen sulfide + n Quinone <=> Polysulfide + n Hydroquinone (R10152, EC 1.8.5.4). Catalysed by sulfide:quinone oxidoreductase: SD837_04215.
Thiosulfate <=> Hydrogen sulfide + Sulfite. Thiosulfate + Menaquinol <=> Sulfite + Hydrogen sulfide + Menaquinone (R10149, EC 1.8.5.5). Catalysed by thiosulfate reductase / polysulfide reductase chain A: SD837_01190, SD837_14960.
Trithionate + HO- + NAD+ + 2 H2O <=> 3 HSO3- + NADH + H+ (R00295, EC 1.8.1.22). Catalysed by dissimilatory sulfite reductase alpha subunit: dsrA; dissimilatory sulfite reductase beta subunit: dsrB.

Name of this pathway: Sulfur metabolism - Candidatus Electrothrix scaldis
KEGG pathway esd00920
Class: Metabolism > Energy metabolism

Modules complete in this genome
Cysteine biosynthesis, serine => cysteine (M00021)
